Riboflavin biosynthesis in Pandoraea terrigena

Class: Cofactor biosynthesis. Proteins placed by automatic annotation (unreviewed entries).

Sub-pathway: 2-hydroxy-3-oxobutyl phosphate from D-ribulose 5-phosphate
Step 1 of 1: 3,4-dihydroxy-2-butanone-4-phosphate synthase (EC 4.1.99.12). Genes: ribB (PTE31013_04080, A0A5E4XRH6), ribB (PTE31013_04348, A0A5E4Y7Z9)
  D-ribulose 5-phosphate = (2S)-2-hydroxy-3-oxobutyl phosphate + formate + H(+) [RHEA:18457]

Sub-pathway: 5-amino-6-(D-ribitylamino)uracil from GTP
Step 1 of 4: GTP cyclohydrolase II (EC 3.5.4.25). Genes: ribA (PTE31013_01997, A0A5E4UE96)
  GTP + 4 H2O = 2,5-diamino-6-hydroxy-4-(5-phosphoribosylamino)-pyrimidine + formate + 2 phosphate + 3 H(+) [RHEA:23704]
Step 2 of 4: diaminohydroxyphosphoribosylaminopyrimidine deaminase (EC 3.5.4.26); 5-amino-6-(5-phosphoribosylamino)uracil reductase (EC 1.1.1.193). Genes: PTE31013_04338 (A0A5E4Y741)
  2,5-diamino-6-hydroxy-4-(5-phosphoribosylamino)-pyrimidine + H2O + H(+) = 5-amino-6-(5-phospho-D-ribosylamino)uracil + NH4(+) [RHEA:21868]
  5-amino-6-(5-phospho-D-ribitylamino)uracil + NADP(+) = 5-amino-6-(5-phospho-D-ribosylamino)uracil + NADPH + H(+) [RHEA:17845]

Sub-pathway: riboflavin from 2-hydroxy-3-oxobutyl phosphate and 5-amino-6-(D-ribitylamino)uracil
Step 1 of 2: 6,7-dimethyl-8-ribityllumazine synthase (EC 2.5.1.78). Genes: ribH (PTE31013_04349, A0A5E4Y825)
  (2S)-2-hydroxy-3-oxobutyl phosphate + 5-amino-6-(D-ribitylamino)uracil = 6,7-dimethyl-8-(1-D-ribityl)lumazine + phosphate + 2 H2O + H(+) [RHEA:26152]
